FMN biosynthesis in Algoriella xinjiangensis

Class: Cofactor biosynthesis. Proteins placed by automatic annotation (unreviewed entries).

Sub-pathway: FMN from riboflavin (ATP route)
Step 1 of 1: riboflavin kinase (EC 2.7.1.26); FAD synthase (EC 2.7.7.2). Genes: SAMN05421738_1116 (A0A1I4YEF5)
  riboflavin + ATP = FMN + ADP + H(+) [RHEA:14357]
  FMN + ATP + H(+) = FAD + diphosphate [RHEA:17237]
